Pathway: Mannose type O-glycan biosynthesis - Trichoderma reesei RUT C-30
KEGG pathway trr00515
Organism: Trichoderma reesei RUT C-30 (Eukaryotes > Fungi > Ascomycetes > Sordariomycetes)
Genes are placed on KEGG's reference pathway by orthology. The organism may not use every step.
Class: Metabolism > Glycan biosynthesis and metabolism

Biosynthesis of mammalian O-mannosyl glycans is initiated by the transfer of mannose from mannose-P-Dol to serine or threonine residue, followed by extensions with N-acetylglucosamine (GlcNAc) and galactose (Gal) to generate core M1, M2 and M3 glycans. Core M1 and M2 glycans can then be further attached by fucose residues, sialic acid terminals and sulfatded glucuroinc acid terminals. Core M3 glycan is involved in the synthesis of alpha-dystroglycan, a heavily glycosylated protein found in muscle and brain tissues. Core M3 glycan contains a tandem repeat of ribitol 5-phosphate (Rbo5P) and -alpha3-GlcA-beta3-Xyl- repeating structures. Defects of genes encoding core glycans and modified core M3 glycans are associated with various congenital diseases, such as muscular dystrophies caused by reduced O-mannosylation of alpha-dystroglycan in skeletal muscles.

[Reactions]
  Dolichyl phosphate D-mannose + [Protein]-L-serine => (Man)1 (Ser/Thr)1. Dolichyl phosphate D-mannose + [Protein]-L-serine <=> Dolichyl phosphate + G13027 (R07620, EC 2.4.1.109). Catalysed by dolichyl-phosphate-mannose-protein mannosyltransferase: M419DRAFT_24372, M419DRAFT_33306, M419DRAFT_79287.

[Compounds on the reference map, across all species]
CTP; CDP-ribitol; D-Ribitol 5-phosphate; [Protein]-L-serine; Dolichyl phosphate D-mannose; (GlcNAc)1 (Man)1 (Ser/Thr)1; (Man)1 (Ser/Thr)1; (GlcNAc)2 (Man)1 (Ser/Thr)1; (Gal)1 (GlcA)1 (GlcNAc)1 (Man)1 (Ser/Thr)1; (Gal)2 (GlcA)1 (GlcNAc)2 (Man)1 (Ser/Thr)1; O-Mannose core M1; (Gal)1 (GlcNAc)1 (Man)1 (Neu5Ac)1 (Ser/Thr)1; O-Mannose core M2; (GlcNAc)1 (Man)1 (Ser/Thr)1; (Gal)1 (GlcA)1 (GlcNAc)1 (Man)1 (S)1 (Ser/Thr)1; (Gal)2 (GlcA)1 (GlcNAc)2 (Man)1 (S)1 (Ser/Thr)1; (Gal)2 (GlcNAc)2 (Man)1 (Neu5Ac)2 (Ser/Thr)1; O-mannose core M3; Phospho-core M3; (GalNAc)1 (GlcNAc)1 (Man)1 (Rib-ol)1 (P)2 (Ser/Thr)1; (GalNAc)1 (GlcNAc)1 (Man)1 (Rib-ol)2 (P)3 (Ser/Thr)1; (GalNAc)1 (GlcNAc)1 (Man)1 (Rib-ol)2 (Xyl)1 (P)3 (Ser/Thr)1; (GalNAc)1 (GlcA)1 (GlcNAc)1 (Man)1 (Rib-ol)2 (Xyl)1 (P)3 (Ser/Thr)1; (GalNAc)1 (GlcA)1 (GlcNAc)1 (Man)1 (Rib-ol)2 (Xyl)2 (P)3 (Ser/Thr)1; (GalNAc)1 (GlcA)2 (GlcNAc)1 (Man)1 (Rib-ol)2 (Xyl)2 (P)3 (Ser/Thr)1; (GalNAc)1 (GlcA)2 (GlcNAc)1 (Man)1 (Rib-ol)2 (Xyl)2 (*)1 (P)3 (Ser/Thr)1; (Gal)1 (GlcNAc)1 (LFuc)1 (Man)1 (Ser/Thr)1

[Related pathways]
  N-Glycan biosynthesis
